Siroheme biosynthesis in Arundinibacter roseus

Class: Porphyrin-containing compound metabolism. Proteins placed by automatic annotation (unreviewed entries).

Sub-pathway: sirohydrochlorin from precorrin-2
Step 1 of 1: precorrin-2 dehydrogenase (EC 1.3.1.76). Genes: EZE20_19535 (A0A4R4K5E9)
  precorrin-2 + NAD(+) = sirohydrochlorin + NADH + 2 H(+) [RHEA:15613]
